Organism: Halorubrum hochstenium ATCC 700873. Proteins placed by automatic annotation (unreviewed entries).

Sub-pathway: 2-hydroxy-3-oxobutyl phosphate from D-ribulose 5-phosphate
Step 1 of 1: 3,4-dihydroxy-2-butanone-4-phosphate synthase (EC 4.1.99.12). Genes: C467_05332 (M0FHB5)
  D-ribulose 5-phosphate = (2S)-2-hydroxy-3-oxobutyl phosphate + formate + H(+) [RHEA:18457]

Sub-pathway: riboflavin from 2-hydroxy-3-oxobutyl phosphate and 5-amino-6-(D-ribitylamino)uracil
Step 1 of 2: 6,7-dimethyl-8-ribityllumazine synthase (EC 2.5.1.78). Genes: ribH (C467_13041, M0F1H2)
  (2S)-2-hydroxy-3-oxobutyl phosphate + 5-amino-6-(D-ribitylamino)uracil = 6,7-dimethyl-8-(1-D-ribityl)lumazine + phosphate + 2 H2O + H(+) [RHEA:26152]

Not placed at a step:
Member: 2,5-diamino-6-(ribosylamino)-4(3H)-pyrimidinone 5'-phosphate reductase (EC 1.1.1.302). Genes: C467_03591 (M0FH03)
  2,5-diamino-6-(1-D-ribitylamino)pyrimidin-4(3H)-one 5'-phosphate + NAD(+) = 2,5-diamino-6-(1-D-ribosylamino)pyrimidin-4(3H)-one 5'-phosphate + NADH + H(+) [RHEA:27274]
  2,5-diamino-6-(1-D-ribitylamino)pyrimidin-4(3H)-one 5'-phosphate + NADP(+) = 2,5-diamino-6-(1-D-ribosylamino)pyrimidin-4(3H)-one 5'-phosphate + NADPH + H(+) [RHEA:27278]

Pathway: riboflavin biosynthesis (cofactor biosynthesis) in Halorubrum hochstenium ATCC 700873.
